Valine, leucine and isoleucine degradation in Vibrio pacinii DSM 19139
Subsystem of EMBL GEMs Vibrio pacinii DSM 19139, a genome-scale metabolic model of Vibrio pacinii DSM 19139. It holds 5 reactions and 2 genes.
The model file names no subsystems; reactions are grouped by the subsystem or pathway that their identifiers have in BiGG, VMH, KEGG or MetaCyc, so a group may be only a fragment of its pathway.

reaction | equation | compartment | EC | gene rule | PMID
3-hydroxyacyl-CoA dehydratase (3-hydroxyisobutyryl-CoA) (mitochondria) | H2O + 2-Methylprop-2-enoyl-CoA → (S)-3-Hydroxyisobutyryl-CoA | cytosol | 4.2.1.17 | - | -
2 Methylprop 2 enoyl CoA  2 Methylbut 2 enoyl CoA | H2O + Trans-2-Methylbut-2-enoyl-CoA ⇌ (S)-3-Hydroxy-2-methylbutyryl-CoA | cytosol | 4.2.1.17 | WP_038176406.1 | -
3 hydroxyacyl CoA dehydrogenase  2 Methylacetoacetyl CoA | NAD+ + (S)-3-Hydroxy-2-methylbutyryl-CoA ⇌ H+ + NADH + 2-Methyl-3-acetoacetyl-CoA | cytosol | 1.1.1.35 | - | -
2-Methylacetyl-CoA thiolase | CoA + 2-Methyl-3-acetoacetyl-CoA → Acetyl-CoA + Propanoyl-CoA | cytosol | 2.3.1.9 | WP_038176475.1 | -
2-oxoisovalerate dehydrogenase (acylating; 3-methyl-2-oxopentanoate) | (S)-3-Methyl-2-oxopentanoate + CoA + NAD+ → CO2 + NADH + 2-Methylbutanoyl-CoA | cytosol | 1.2.1.25 | - | -